L-leucine biosynthesis in Sinorhizobium mexicanum

Class: Amino-acid biosynthesis. Proteins placed by automatic annotation (unreviewed entries).

Sub-pathway: L-leucine from 3-methyl-2-oxobutanoate
Step 1 of 4: 2-isopropylmalate synthase (EC 2.3.3.13). Genes: leuA (FKV68_15310, A0A859QDY3)
  3-methyl-2-oxobutanoate + acetyl-CoA + H2O = (2S)-2-isopropylmalate + CoA + H(+) [RHEA:21524]
Step 2 of 4: 3-isopropylmalate dehydratase (EC 4.2.1.33). Genes: leuD (FKV68_19760, A0A859QJZ6), leuC (FKV68_30935, A0A859QKX4), leuC (FKV68_19840, A0A859QLQ3), leuD (FKV68_30940, A0A859QQN1)
  (2R,3S)-3-isopropylmalate = (2S)-2-isopropylmalate [RHEA:32287]
Step 3 of 4: 3-isopropylmalate dehydrogenase (EC 1.1.1.85). Genes: leuB (FKV68_20380, A0A859QLX8)
  (2R,3S)-3-isopropylmalate + NAD(+) = 4-methyl-2-oxopentanoate + CO2 + NADH [RHEA:32271]
Step 4 of 4: branched-chain-amino-acid transaminase (EC 2.6.1.42). Genes: ilvE (FKV68_15070, A0A859QQA6)
  L-isoleucine + 2-oxoglutarate = (S)-3-methyl-2-oxopentanoate + L-glutamate [RHEA:24801]
  L-leucine + 2-oxoglutarate = 4-methyl-2-oxopentanoate + L-glutamate [RHEA:18321]
  L-valine + 2-oxoglutarate = 3-methyl-2-oxobutanoate + L-glutamate [RHEA:24813]
